Carbamoyl phosphate degradation in Vescimonas fastidiosa

Class: Metabolic intermediate metabolism. Proteins placed by automatic annotation (unreviewed entries).

Sub-pathway: CO(2) and NH(3) from carbamoyl phosphate
Step 1 of 1: carbamate kinase (EC 2.7.2.2). Genes: MM35RIKEN_09830 (A0A810Q042)
  hydrogencarbonate + NH4(+) + ATP = carbamoyl phosphate + ADP + H2O + H(+) [RHEA:10152]
